Pentose phosphate pathway in Marinobacter vinifirmus

Class: Carbohydrate degradation. Proteins placed by automatic annotation (unreviewed entries).

Sub-pathway: D-ribose 5-phosphate from D-ribulose 5-phosphate (non-oxidative stage)
Step 1 of 1: ribose-5-phosphate isomerase (EC 5.3.1.6). Genes: rpiA (B9Q17_00495, A0A7Z1DT66)
  aldehydo-D-ribose 5-phosphate = D-ribulose 5-phosphate [RHEA:14657]

Sub-pathway: D-glyceraldehyde 3-phosphate and beta-D-fructose 6-phosphate from D-ribose 5-phosphate and D-xylulose 5-phosphate (non-oxidative stage)
Step 2 of 3: transaldolase (EC 2.2.1.2). Genes: tal (B9Q17_06885, A0A7Z1ILG1)
  D-sedoheptulose 7-phosphate + D-glyceraldehyde 3-phosphate = D-erythrose 4-phosphate + beta-D-fructose 6-phosphate [RHEA:17053]

Sub-pathway: D-ribulose 5-phosphate from D-glucose 6-phosphate (oxidative stage)
Step 1 of 3: glucose-6-phosphate dehydrogenase (NADP(+)) (EC 1.1.1.49); glucose-6-phosphate dehydrogenase [NAD(P)(+)] (EC 1.1.1.363). Genes: zwf (B9Q17_04610, A0A7Z1DWQ4)
  D-glucose 6-phosphate + NADP(+) = 6-phospho-D-glucono-1,5-lactone + NADPH + H(+) [RHEA:15841]
Step 2 of 3: 6-phosphogluconolactonase (EC 3.1.1.31). Genes: pgl (B9Q17_04605, A0A7Z1DYX1)
  6-phospho-D-glucono-1,5-lactone + H2O = 6-phospho-D-gluconate + H(+) [RHEA:12556]
